Phosphatidylethanolamine biosynthesis in Allopusillimonas soli

Class: Phospholipid metabolism. Proteins placed by automatic annotation (unreviewed entries).

Sub-pathway: phosphatidylethanolamine from CDP-diacylglycerol
Step 2 of 2: phosphatidylserine decarboxylase (EC 4.1.1.65). Genes: psd (H0A68_19335, A0A853FG25)
  a 1,2-diacyl-sn-glycero-3-phospho-L-serine + H(+) = a 1,2-diacyl-sn-glycero-3-phosphoethanolamine + CO2 [RHEA:20828]
